Organism: Coffea canephora
Source: MapMan bin assignment (PLAZA 5.0)

Genes assigned to this bin (2):
- Cc10_g12690
- Cc11_g09560

MapMan bin: Solute transport > carrier-mediated transport > APC superfamily > APC family > gamma-aminobutyric acid transporter (GABP)
Identifier: 24.2.3.5.3
Parent bin: Solute transport > carrier-mediated transport > APC superfamily > APC family
